# Carbon fixation in photosynthetic organisms - Aurantiacibacter gangjinensis
KEGG pathway egn00710
Organism: Aurantiacibacter gangjinensis (Prokaryotes > Bacteria > Alphaproteobacteria > Aurantiacibacter)
Projected from a reference pathway through KEGG orthologs, so not all of it need apply to this organism.
Class: Metabolism > Energy metabolism

## CAM (Crassulacean acid metabolism), dark (module M00168, complete in this genome)
(1) Phosphoenolpyruvate + CO2 => Oxaloacetate. Orthophosphate + Oxaloacetate <=> H2O + Phosphoenolpyruvate + CO2 (R00345, EC 4.1.1.31). Catalysed by phosphoenolpyruvate carboxylase: BMF35_b0134.
(2) Oxaloacetate => (S)-Malate. (S)-Malate + NAD+ <=> Oxaloacetate + NADH + H+ (R00342, EC 1.1.1.37). Catalysed by malate dehydrogenase: BMF35_a1530.

## CAM (Crassulacean acid metabolism), light (module M00169, complete in this genome)
(1) (S)-Malate <=> Pyruvate + CO2. (S)-Malate + NADP+ <=> Pyruvate + CO2 + NADPH + H+ (R00216, EC 1.1.1.40). Catalysed by malate dehydrogenase (oxaloacetate-decarboxylating)(NADP+): BMF35_a0865.
(2) Pyruvate => Phosphoenolpyruvate. ATP + Pyruvate + Orthophosphate <=> AMP + Phosphoenolpyruvate + Diphosphate (R00206, EC 2.7.9.1). Catalysed by pyruvate, orthophosphate dikinase: BMF35_a1895.

## Reductive pentose phosphate cycle (Calvin cycle) (module M00165, partly present)
(1) CO2 + D-Ribulose 1,5-bisphosphate => 3-Phospho-D-glycerate. Reaction R00024. No gene is listed for this step.
(2) 3-Phospho-D-glycerate => 3-Phospho-D-glyceroyl phosphate. ATP + 3-Phospho-D-glycerate <=> ADP + 3-Phospho-D-glyceroyl phosphate (R01512, EC 2.7.2.3). Catalysed by phosphoglycerate kinase: BMF35_a1754.
(3) 3-Phospho-D-glyceroyl phosphate => D-Glyceraldehyde 3-phosphate. D-Glyceraldehyde 3-phosphate + Orthophosphate + NAD+ <=> 3-Phospho-D-glyceroyl phosphate + NADH + H+ (R01061, EC 1.2.1.12). Catalysed by glyceraldehyde 3-phosphate dehydrogenase (phosphorylating): BMF35_a1753.
(4) D-Glyceraldehyde 3-phosphate <=> Glycerone phosphate (R01015, EC 5.3.1.1). Catalysed by triosephosphate isomerase (TIM): BMF35_a1972.
(5) D-Glyceraldehyde 3-phosphate + Glycerone phosphate => D-Fructose 1,6-bisphosphate. D-Fructose 1,6-bisphosphate <=> Glycerone phosphate + D-Glyceraldehyde 3-phosphate (R01068, EC 4.1.2.13). Catalysed by fructose-bisphosphate aldolase, class I: BMF35_a1757; fructose-bisphosphate aldolase, class II: BMF35_a0337.
(6) D-Fructose 1,6-bisphosphate => D-Fructose 6-phosphate. D-Fructose 1,6-bisphosphate + H2O <=> D-Fructose 6-phosphate + Orthophosphate (R00762, EC 3.1.3.11). Catalysed by fructose-1,6-bisphosphatase II / sedoheptulose-1,7-bisphosphatase: BMF35_a0795.
(7) D-Fructose 6-phosphate + D-Glyceraldehyde 3-phosphate <=> D-Erythrose 4-phosphate + D-Xylulose 5-phosphate (R01067, EC 2.2.1.1). Catalysed by transketolase: BMF35_a1752.
(8) D-Erythrose 4-phosphate + Glycerone phosphate => Sedoheptulose 1,7-bisphosphate. Sedoheptulose 1,7-bisphosphate <=> Glycerone phosphate + D-Erythrose 4-phosphate (R01829, EC 4.1.2.13). Catalysed by fructose-bisphosphate aldolase, class I: BMF35_a1757; fructose-bisphosphate aldolase, class II: BMF35_a0337.
(9) From the product of step 7: D-Erythrose 4-phosphate + D-Fructose 6-phosphate => Sedoheptulose 7-phosphate + D-Glyceraldehyde 3-phosphate. Sedoheptulose 7-phosphate + D-Glyceraldehyde 3-phosphate <=> D-Erythrose 4-phosphate + D-Fructose 6-phosphate (R08575, EC 2.2.1.2). Catalysed by transaldolase: BMF35_a0341, BMF35_a0346.
(10) From the product of step 8: Sedoheptulose 1,7-bisphosphate => Sedoheptulose 7-phosphate. Sedoheptulose 1,7-bisphosphate + H2O <=> Sedoheptulose 7-phosphate + Orthophosphate (R01845, EC 3.1.3.11, 3.1.3.37). Catalysed by fructose-1,6-bisphosphatase II / sedoheptulose-1,7-bisphosphatase: BMF35_a0795.
(11) Sedoheptulose 7-phosphate + D-Glyceraldehyde 3-phosphate <=> D-Ribose 5-phosphate + D-Xylulose 5-phosphate (R01641, EC 2.2.1.1). Catalysed by transketolase: BMF35_a1752.
(12) D-Ribose 5-phosphate <=> D-Ribulose 5-phosphate (R01056, EC 5.3.1.6). Catalysed by ribose 5-phosphate isomerase B: BMF35_a1827.
(13) From the product of step 11: D-Xylulose 5-phosphate => D-Ribulose 5-phosphate. D-Ribulose 5-phosphate <=> D-Xylulose 5-phosphate (R01529, EC 5.1.3.1). Catalysed by ribulose-phosphate 3-epimerase: BMF35_a0564.
(14) D-Ribulose 5-phosphate => D-Ribulose 1,5-bisphosphate. Reaction R01523. No gene is listed for this step.

## Further reactions
- Oxaloacetate => Phosphoenolpyruvate. ATP + Oxaloacetate <=> ADP + Phosphoenolpyruvate + CO2 (R00341, EC 4.1.1.49). Catalysed by phosphoenolpyruvate carboxykinase (ATP): BMF35_a2368.

## Modules complete in this genome
- CAM (Crassulacean acid metabolism), dark (M00168)
- CAM (Crassulacean acid metabolism), light (M00169)
